# Ribosome - Arthrobacter caoxuetaonis
KEGG pathway acao03010
Organism: Arthrobacter caoxuetaonis (Prokaryotes > Bacteria > Actinomycetota > Arthrobacter)
Projected from a reference pathway through KEGG orthologs, so not all of it need apply to this organism.
Class: Genetic Information Processing > Translation

[Genes]
NF551_01135: 23S ribosomal RNA [K01980]
NF551_02470: 23S ribosomal RNA [K01980]
NF551_02490: 23S ribosomal RNA [K01980]
NF551_06345: 23S ribosomal RNA [K01980]
NF551_10590: 23S ribosomal RNA [K01980]
rrf (NF551_01140): 5S ribosomal RNA [K01985]
rrf (NF551_01145): 5S ribosomal RNA [K01985]
rrf (NF551_02475): 5S ribosomal RNA [K01985]
rrf (NF551_02495): 5S ribosomal RNA [K01985]
rrf (NF551_06350): 5S ribosomal RNA [K01985]
rrf (NF551_10585): 5S ribosomal RNA [K01985]
rpsA (NF551_08165): 30S ribosomal protein S1 [K02945]
rpsB (NF551_05700): 30S ribosomal protein S2 [K02967]
rpsC (NF551_12740): 30S ribosomal protein S3 [K02982]
rpsD (NF551_09220): 30S ribosomal protein S4 [K02986]
rpsE (NF551_12690): 30S ribosomal protein S5 [K02988]
rpsF (NF551_16315): 30S ribosomal protein S6 [K02990]
rpsG (NF551_12815): 30S ribosomal protein S7 [K02992]
rpsH (NF551_12705): 30S ribosomal protein S8 [K02994]
rpsI (NF551_12610): 30S ribosomal protein S9 [K02996]
rpsJ (NF551_12775): 30S ribosomal protein S10 [K02946]
rpsK (NF551_12635): 30S ribosomal protein S11 [K02948]
rpsL (NF551_12820): 30S ribosomal protein S12 [K02950]
rpsM (NF551_12640): 30S ribosomal protein S13 [K02952]
rpsN (NF551_14370): 30S ribosomal protein S14 [K02954]
rpsO (NF551_05950): 30S ribosomal protein S15 [K02956]
rpsP (NF551_10285): 30S ribosomal protein S16 [K02959]
rpsQ (NF551_12725): 30S ribosomal protein S17 [K02961]
rpsR (NF551_16305): 30S ribosomal protein S18 [K02963]
rpsS (NF551_12750): 30S ribosomal protein S19 [K02965]
rpsT (NF551_08985): 30S ribosomal protein S20 [K02968]
rplA (NF551_12915): 50S ribosomal protein L1 [K02863]
rplB (NF551_12755): 50S ribosomal protein L2 [K02886]
rplC (NF551_12770): 50S ribosomal protein L3 [K02906]
rplD (NF551_12765): 50S ribosomal protein L4 [K02926]
rplE (NF551_12710): 50S ribosomal protein L5 [K02931]
rplF (NF551_12700): 50S ribosomal protein L6 [K02933]
rplI (NF551_16300): 50S ribosomal protein L9 [K02939]
rplJ (NF551_12905): 50S ribosomal protein L10 [K02864]
rplK (NF551_12920): 50S ribosomal protein L11 [K02867]
rplL (NF551_12900): 50S ribosomal protein L7/L12 [K02935]
rplM (NF551_12615): 50S ribosomal protein L13 [K02871]
rplN (NF551_12720): 50S ribosomal protein L14 [K02874]
rplO (NF551_12680): 50S ribosomal protein L15 [K02876]
rplP (NF551_12735): 50S ribosomal protein L16 [K02878]
rplQ (NF551_12625): 50S ribosomal protein L17 [K02879]
rplR (NF551_12695): 50S ribosomal protein L18 [K02881]
rplS (NF551_10265): 50S ribosomal protein L19 [K02884]
rplT (NF551_06175): 50S ribosomal protein L20 [K02887]
rplU (NF551_09850): 50S ribosomal protein L21 [K02888]
rplV (NF551_12745): 50S ribosomal protein L22 [K02890]
rplW (NF551_12760): 50S ribosomal protein L23 [K02892]
rplX (NF551_12715): 50S ribosomal protein L24 [K02895]
NF551_04905: 50S ribosomal protein L25/general stress protein Ctc [K02897]
rpmA (NF551_09845): 50S ribosomal protein L27 [K02899]
rpmB (NF551_14380): 50S ribosomal protein L28 [K02902]
rpmD (NF551_12685): 50S ribosomal protein L30 [K02907]
NF551_08480: type B 50S ribosomal protein L31 [K02909]
rpmF (NF551_10385): 50S ribosomal protein L32 [K02911]
rpmG (NF551_14375): 50S ribosomal protein L33 [K02913]
rpmH (NF551_16505): 50S ribosomal protein L34 [K02914]
rpmI (NF551_06170): 50S ribosomal protein L35 [K02916]
rpmJ (NF551_12645): 50S ribosomal protein L36 [K02919]
